Nicotinate and nicotinamide metabolism - Sander lucioperca (pikeperch)
KEGG pathway sluc00760
Organism: Sander lucioperca (pikeperch) (Eukaryotes > Animals > Fishes > other Teleostei)
Genes are placed on KEGG's reference pathway by orthology. The organism may not use every step.
Class: Metabolism > Metabolism of cofactors and vitamins

[NAD biosynthesis, aspartate => quinolinate => NAD (module M00115, partly present)]
Step 1: L-Aspartate => Iminoaspartate. L-Aspartate + NAD+ <=> Iminoaspartate + NADH + H+ (R07410, EC 1.4.1.21). Catalysed by aspartate dehydrogenase: aspdh (116065198). Alternatively: L-Aspartate + NADP+ <=> Iminoaspartate + NADPH + H+ (R07407, EC 1.4.1.21). Catalysed by aspartate dehydrogenase: aspdh.
Step 2: Iminoaspartate => Quinolinate. Reaction R04292. No gene is listed for this step.
Step 3: Quinolinate => Nicotinate D-ribonucleotide. Nicotinate D-ribonucleotide + Diphosphate + CO2 <=> Quinolinate + 5-Phospho-alpha-D-ribose 1-diphosphate (R03348, EC 2.4.2.19). Catalysed by nicotinate-nucleotide pyrophosphorylase (carboxylating): 116039656.
Step 4: Nicotinate D-ribonucleotide <=> Deamino-NAD+. ATP + Nicotinate D-ribonucleotide <=> Diphosphate + Deamino-NAD+ (R03005, EC 2.7.7.1, 2.7.7.18). Catalysed by nicotinamide mononucleotide adenylyltransferase: 116037237, nmnat1 (116040781), nmnat2 (116052714).
Step 5: Deamino-NAD+ => NAD+. ATP + Deamino-NAD+ + L-Glutamine + H2O <=> AMP + Diphosphate + NAD+ + L-Glutamate (R00257, EC 6.3.5.1). Catalysed by NAD+ synthase (glutamine-hydrolysing): nadsyn1 (116045204).

[Further reactions]
* Nicotinate D-ribonucleotide <=> Nicotinate. Nicotinate D-ribonucleotide + Diphosphate + ADP + Orthophosphate <=> Nicotinate + 5-Phospho-alpha-D-ribose 1-diphosphate + ATP + H2O + H+ (R01724, EC 6.3.4.21). Catalysed by nicotinate phosphoribosyltransferase: naprt (116038104).
* Nicotinate D-ribonucleotide => Nicotinate D-ribonucleoside. Nicotinate D-ribonucleotide + H2O <=> Nicotinate D-ribonucleoside + Orthophosphate (R03346, EC 3.1.3.5). Catalysed by 5'-nucleotidase: nt5c2l1 (116035086), 116035727, 116036294, nt5c1aa (116041216), nt5c2b (116042592), 116046890, nt5c2a (116053606), 116065959; 5'-nucleotidase: nt5e (116045407).
* Nicotinate D-ribonucleoside <=> Nicotinate. Nicotinate D-ribonucleoside + Orthophosphate <=> Nicotinate + alpha-D-Ribose 1-phosphate + H+ (R02295, EC 2.4.2.1). Catalysed by purine-nucleoside phosphorylase: pnp4a (116047833), 116048864, pnp5a (116053360), pnp6 (116057476), pnp4b (116058509).
* Nicotinate D-ribonucleoside => Nicotinate D-ribonucleotide. Nicotinate D-ribonucleotide + ADP <=> Nicotinate D-ribonucleoside + ATP (R03347, EC 2.7.1.173). Catalysed by nicotinamide/nicotinate riboside kinase: 116045904, nmrk1 (116054360), mibp2 (116054673), mibp (116055447).
* Deamino-NAD+ => Nicotinate D-ribonucleotide. Deamino-NAD+ + H2O <=> AMP + Nicotinate D-ribonucleotide (R03004, EC 3.6.1.22, 3.6.1.9). Catalysed by ectonucleotide pyrophosphatase/phosphodiesterase family member 1/3: 116055710, enpp1 (116066424); NAD+ diphosphatase: nudt12 (116054395), nudt13 (116057987).
* NAD+ => Nicotinamide. NAD+ + H2O <=> Nicotinamide + ADP-ribose (R00102, EC 3.2.2.6). Catalysed by ADP-ribosyl cyclase 1: 116048591, 116048595; NAD(+) hydrolase SARM1: sarm1 (116048303).
* 1-Methylnicotinamide => N1-Methyl-4-pyridone-5-carboxamide. 1-Methylnicotinamide + Oxygen + H2O <=> N1-Methyl-4-pyridone-5-carboxamide + Hydrogen peroxide + H+ (R04085, EC 1.2.3.1). Catalysed by aldehyde oxidase: aox6 (116048613).
* 1-Methylnicotinamide => N1-Methyl-2-pyridone-5-carboxamide. 1-Methylnicotinamide + Oxygen + H2O <=> N1-Methyl-2-pyridone-5-carboxamide + Hydrogen peroxide + H+ (R08408, EC 1.2.3.1). Catalysed by aldehyde oxidase: aox6.
* NAD+ => Nicotinamide D-ribonucleotide. NAD+ + H2O <=> AMP + Nicotinamide D-ribonucleotide (R00103, EC 3.6.1.22, 3.6.1.9). Catalysed by ectonucleotide pyrophosphatase/phosphodiesterase family member 1/3: 116055710, enpp1; NAD+ diphosphatase: nudt12, nudt13.
* Nicotinamide D-ribonucleotide <=> NAD+. ATP + Nicotinamide D-ribonucleotide <=> Diphosphate + NAD+ (R00137, EC 2.7.7.1, 2.7.7.18). Catalysed by nicotinamide mononucleotide adenylyltransferase: 116037237, nmnat1, nmnat2.
* NAD+ => NADP+. ATP + NAD+ <=> ADP + NADP+ (R00104, EC 2.7.1.23). Catalysed by NAD+ kinase: nadka (116040704), nadk2 (116041398), nadkb (116045921).
* NADP+ => Nicotinamide. NADP+ + Nicotinate <=> Nicotinamide + Nicotinic acid adenine dinucleotide phosphate (R00119, EC 2.4.99.20). Catalysed by ADP-ribosyl cyclase 1: 116048591, 116048595.
* NAD+ => Nicotinamide. NAD+ + Histone N6-acetyl-L-lysine + H2O <=> Nicotinamide + Histone-L-lysine + O-Acetyl-ADP-ribose + H+ (R10633, EC 2.3.1.286). Catalysed by NAD-dependent protein deacetylase sirtuin 1: sirt1 (116039388); NAD-dependent protein deacetylase sirtuin 2: sirt2 (116038962); NAD-dependent protein deacetylase sirtuin 3: si:dkey-103i16.6 (116062566), sirt3 (116067290); NAD-dependent protein deacetylase/lipoamidase sirtuin 4: sirt4 (116041605); NAD-dependent protein deacetylase sirtuin 5: sirt5 (116038176), 116046039; NAD-dependent protein deacetylase sirtuin 6: sirt6 (116037426); NAD-dependent protein deacetylase sirtuin 7: sirt7 (116042646).
* NAD+ => Nicotinamide. NAD+ + Protein N6-acetyl-L-lysine + H2O <=> Nicotinamide + Protein lysine + O-Acetyl-ADP-ribose + H+ (R10634, EC 2.3.1.286). Catalysed by NAD-dependent protein deacetylase sirtuin 1: sirt1; NAD-dependent protein deacetylase sirtuin 2: sirt2; NAD-dependent protein deacetylase sirtuin 3: si:dkey-103i16.6, sirt3; NAD-dependent protein deacetylase/lipoamidase sirtuin 4: sirt4; NAD-dependent protein deacetylase sirtuin 5: sirt5, 116046039; NAD-dependent protein deacetylase sirtuin 6: sirt6; NAD-dependent protein deacetylase sirtuin 7: sirt7.
* Nicotinamide D-ribonucleotide <=> Nicotinamide. Nicotinamide D-ribonucleotide + Diphosphate <=> Nicotinamide + 5-Phospho-alpha-D-ribose 1-diphosphate (R01271, EC 2.4.2.12). Catalysed by nicotinamide phosphoribosyltransferase: nampt2 (116034546), nampt1 (116039784).
* Nicotinamide D-ribonucleotide => Nicotinamide-beta-riboside. Nicotinamide D-ribonucleotide + H2O <=> Nicotinamide-beta-riboside + Orthophosphate (R02323, EC 3.1.3.5). Catalysed by 5'-nucleotidase: nt5c2l1, 116035727, 116036294, nt5c1aa, nt5c2b, 116046890, nt5c2a, 116065959; 5'-nucleotidase: nt5e.
* Nicotinamide-beta-riboside <=> Nicotinamide. Nicotinamide-beta-riboside + Orthophosphate <=> Nicotinamide + alpha-D-Ribose 1-phosphate (R02294, EC 2.4.2.1). Catalysed by purine-nucleoside phosphorylase: pnp4a, 116048864, pnp5a, pnp6, pnp4b.
* Nicotinamide-beta-riboside => Nicotinamide D-ribonucleotide. ATP + Nicotinamide-beta-riboside <=> ADP + Nicotinamide D-ribonucleotide (R02324, EC 2.7.1.22). Catalysed by nicotinamide/nicotinate riboside kinase: 116045904, nmrk1, mibp2, mibp.

[Modules complete in this genome]
* NAD biosynthesis, tryptophan => quinolinate => NAD (M00912)
